N-acetylneuraminate degradation in Flavimobilis marinus

Class: Amino-sugar metabolism. Proteins placed by automatic annotation (unreviewed entries).

Sub-pathway: D-fructose 6-phosphate from N-acetylneuraminate
Step 3 of 5: N-acylglucosamine-6-phosphate 2-epimerase (EC 5.1.3.9). Genes: nanE (SAMN04488035_1856, A0A1I2GMF3)
  an N-acyl-D-glucosamine 6-phosphate = an N-acyl-D-mannosamine 6-phosphate [RHEA:23932]
Step 5 of 5: glucosamine-6-phosphate deaminase (EC 3.5.99.6). Genes: nagB (SAMN04488035_1855, A0A1I2GLF2), nagB (SAMN04488035_2639, A0A1I2I3E4)
  alpha-D-glucosamine 6-phosphate + H2O = beta-D-fructose 6-phosphate + NH4(+) [RHEA:12172]
